Triacylglycerol biosynthesis in Coniophora puteana RWD-64-598 SS2

Class: Glycerolipid metabolism. Proteins placed by automatic annotation (unreviewed entries).

Member: diacylglycerol O-acyltransferase (EC 2.3.1.20). Genes: CONPUDRAFT_66121 (A0A5M3M7I4)
  an acyl-CoA + a 1,2-diacyl-sn-glycerol = a triacyl-sn-glycerol + CoA [RHEA:10868]
